AGORA2 Fusobacterium nucleatum subsp animalis 11 3 2: Fructose and mannose metabolism
Organism: Fusobacterium nucleatum subsp animalis 11 3 2
6 reactions and 9 genes.

- ATP + Erythritol ⇌ ADP + D-Erythritol 4-phosphate in the cytosol. ATP:erythritol 4-phosphotransferase, encoded by HMPREF0401_RS02850 or glpK.
- ATP + L-fucose → ADP + L-Fucose 1-phosphate + H+ in the cytosol. Fucokinase (EC 2.7.1.52), encoded by WP_008693861.1 or HMPREF0401_RS04120. MetaNetX MNXR99595.
- GTP + H+ + D-Mannose 1-phosphate → GDP-alpha-D-mannose(2-) + Diphosphate in the cytosol. mannose-1-phosphate guanylyltransferase (EC 2.7.7.13), encoded by WP_008691486.1 or WP_008691486.1. Rhea 15232; KEGG R00885; MetaNetX MNXR101375.
- D-Mannose 1-phosphate ⇌ D-Mannose 6-phosphate in the cytosol. Phosphomannomutase (EC 5.4.2.8), encoded by HMPREF0401_RS11795. Rhea 11143; KEGG R01818; MetaNetX MNXR101729.
- D-Mannose 6-phosphate ⇌ D-Fructose 6-phosphate in the cytosol. Mannose-6-Phosphate Isomerase (EC 5.3.1.8), encoded by HMPREF0401_RS11840. KEGG R01819; MetaNetX MNXR101382.
- D-glucose ⇌ D-Fructose in the cytosol. xylose isomerase (EC 5.3.1.5), encoded by HMPREF0401_RS00855 or WP_008694925.1. MetaNetX MNXR93649.